Chloroalkane and chloroalkene degradation - Brevibacterium sp. CS2
KEGG pathway bri00625
Organism: Brevibacterium sp. CS2 (Prokaryotes > Bacteria > Actinomycetota > Brevibacterium)
The steps and any description are KEGG's general ones. This genome's genes are matched to them by orthology.
Class: Metabolism > Xenobiotics biodegradation and metabolism

Reactions:
- Chloroacetaldehyde => Chloroacetic acid. Chloroacetaldehyde + NAD+ + H2O <=> Chloroacetic acid + NADH + H+ (R05286, EC 1.2.1.3). Catalysed by aldehyde dehydrogenase (NAD+): FDF13_05535, FDF13_06180.
- trans-3-Chloro-2-propene-1-ol => trans-3-Chloroallyl aldehyde. trans-3-Chloro-2-propene-1-ol + NAD+ <=> trans-3-Chloroallyl aldehyde + NADH + H+ (R05233, EC 1.1.1.1). Catalysed by alcohol dehydrogenase, propanol-preferring: FDF13_02370, adhP (FDF13_06840), FDF13_09600, FDF13_14005.
- trans-3-Chloroallyl aldehyde => trans-3-Chloroacrylic acid. trans-3-Chloroallyl aldehyde + H2O <=> trans-3-Chloroacrylic acid + 2 H+ (R05237, EC 1.2.1.3). Catalysed by aldehyde dehydrogenase (NAD+): FDF13_05535, FDF13_06180.
- cis-3-Chloro-2-propene-1-ol => cis-3-Chloroallyl aldehyde. cis-3-Chloro-2-propene-1-ol + NAD+ <=> cis-3-Chloroallyl aldehyde + NADH + H+ (R05234, EC 1.1.1.1). Catalysed by alcohol dehydrogenase, propanol-preferring: FDF13_02370, adhP, FDF13_09600, FDF13_14005.
- cis-3-Chloroallyl aldehyde => cis-3-Chloroacrylic acid. cis-3-Chloroallyl aldehyde + H2O <=> cis-3-Chloroacrylic acid + 2 H+ (R05238, EC 1.2.1.3). Catalysed by aldehyde dehydrogenase (NAD+): FDF13_05535, FDF13_06180.

Compounds on the reference map, across all species:
CO2; Acetyl-CoA; Glyoxylate; Formate; Formaldehyde; Acetaldehyde; Glycolate; Oxalate; 3-Oxopropanoate; CO; Ethylene glycol; Acetylene; Dichloromethane; Ethylene; Ethylene oxide; trans-1,3-Dichloropropene; cis-1,3-Dichloropropene; trans-3-Chloro-2-propene-1-ol; cis-3-Chloro-2-propene-1-ol; trans-3-Chloroallyl aldehyde; trans-3-Chloroacrylic acid; cis-3-Chloroacrylic acid; 1,2-Dichloroethane; 2-Chloroethanol; Chloroacetaldehyde; Chloroacetic acid; Tetrachloroethene; Trichloroethene; trans-1,2-Dichloroethene; cis-1,2-Dichloroethene; Vinyl chloride; Trichloroethanol; TCE epoxide; Dichloroacetate; Trichloroacetate; Chloral; cis-3-Chloroallyl aldehyde; 1,1,1-Trichloroethane; 1,1-Dichloroethane; Chloroethane; Chloroethylene oxide; 2-Hydroxyethyl-CoM; 2-Chloro-2-hydroxyethyl-CoM

Related pathways:
- Pyruvate metabolism; Glyoxylate and dicarboxylate metabolism; Methane metabolism
